Tetrahydrofolate biosynthesis in Ladona fulva

Class: Cofactor biosynthesis. Proteins placed by automatic annotation (unreviewed entries).

Sub-pathway: 5,6,7,8-tetrahydrofolate from 7,8-dihydrofolate
Step 1 of 1: dihydrofolate reductase (EC 1.5.1.3). Genes: J437_LFUL019090 (A0A8K0KS38)
  (6S)-5,6,7,8-tetrahydrofolate + NADP(+) = 7,8-dihydrofolate + NADPH + H(+) [RHEA:15009]
